EMBL GEMs Litoreibacter ascidiaceicola DSM 100566: Fructose and mannose metabolism
Organism: Litoreibacter ascidiaceicola DSM 100566
3 reactions and 3 genes.
The model file names no subsystems; reactions are grouped by the subsystem or pathway that their identifiers have in BiGG, VMH, KEGG or MetaCyc, so a group may be only a fragment of its pathway.

1. D Fructose 1 phosphate D glyceraldehyde 3 phosphate lyase (FBA2), EC 4.1.2.13
   D-Fructose 1-phosphate <=> Dihydroxyacetone phosphate + D-Glyceraldehyde  (cytosol)
   Genes: WP_073146115.1

2. Mannose 1 phosphate guanylyltransferase (MAN1PT), EC 2.7.7.13
   GTP + H+ + D-Mannose 1-phosphate => GDP-D-mannose + Diphosphate  (cytosol)
   Genes: WP_073144084.1

3. D sorbitol dehydrogenase  D fructose producing (SBTD_D2), EC 1.1.1.15
   Nicotinamide adenine dinucleotide + D-Sorbitol => D-Fructose + H+ + Nicotinamide adenine dinucleotide - reduced  (cytosol)
   Genes: WP_073139234.1

Genes: WP_073146115.1, WP_073144084.1, WP_073139234.1